Peptidoglycan biosynthesis in Rodentibacter genomosp. 2

Class: Cell wall biogenesis. Proteins placed by automatic annotation (unreviewed entries).

Member: D-alanine--D-alanine ligase (EC 6.3.2.4). Genes: ddl (BKK55_01670, A0A1V3JPI1)
  2 D-alanine + ATP = D-alanyl-D-alanine + ADP + phosphate + H(+) [RHEA:11224]
Member: UDP-N-acetylmuramate dehydrogenase (EC 1.3.1.98). Genes: murB (BKK55_02335, A0A1V3JPA3)
  UDP-N-acetyl-alpha-D-muramate + NADP(+) = UDP-N-acetyl-3-O-(1-carboxyvinyl)-alpha-D-glucosamine + NADPH + H(+) [RHEA:12248]
Member: glutamate racemase (EC 5.1.1.3). Genes: murI (BKK55_05975, A0A1V3JJW2)
  L-glutamate = D-glutamate [RHEA:12813]
Member: UDP-N-acetylmuramoyl-L-alanine--D-glutamate ligase (EC 6.3.2.9). Genes: murD (BKK55_01650, A0A1V3JQM3)
  UDP-N-acetyl-alpha-D-muramoyl-L-alanine + D-glutamate + ATP = UDP-N-acetyl-alpha-D-muramoyl-L-alanyl-D-glutamate + ADP + phosphate + H(+) [RHEA:16429]
Member: UDP-N-acetylglucosamine 1-carboxyvinyltransferase (EC 2.5.1.7). Genes: murA (BKK55_04715, A0A1V3JKR8)
  phosphoenolpyruvate + UDP-N-acetyl-alpha-D-glucosamine = UDP-N-acetyl-3-O-(1-carboxyvinyl)-alpha-D-glucosamine + phosphate [RHEA:18681]
Member: UDP-N-acetylmuramate--L-alanine ligase (EC 6.3.2.8). Genes: murC (BKK55_01665, A0A1V3JPE5)
  UDP-N-acetyl-alpha-D-muramate + L-alanine + ATP = UDP-N-acetyl-alpha-D-muramoyl-L-alanine + ADP + phosphate + H(+) [RHEA:23372]
Member: UDP-N-acetylmuramoyl-L-alanyl-D-glutamate--2,6-diaminopimelate ligase (EC 6.3.2.13). Genes: murE (BKK55_01635, A0A1V3JPR8)
  UDP-N-acetyl-alpha-D-muramoyl-L-alanyl-D-glutamate + meso-2,6-diaminopimelate + ATP = UDP-N-acetyl-alpha-D-muramoyl-L-alanyl-gamma-D-glutamyl-meso-2,6-diaminopimelate + ADP + phosphate + H(+) [RHEA:23676]
Member: peptidoglycan glycosyltransferase (EC 2.4.99.28). Genes: BKK55_08375 (A0A1V3JDZ3), ftsW (BKK55_01655, A0A1V3JGS7), BKK55_05650 (A0A1V3JJ91), mtgA (BKK55_05295, A0A1V3JL49), mrdB (BKK55_02050, A0A1V3JPC1)
  [GlcNAc-(1->4)-Mur2Ac(oyl-L-Ala-gamma-D-Glu-L-Lys-D-Ala-D-Ala)](n)-di-trans,octa-cis-undecaprenyl diphosphate + beta-D-GlcNAc-(1->4)-Mur2Ac(oyl-L-Ala-gamma-D-Glu-L-Lys-D-Ala-D-Ala)-di-trans,octa-cis-undecaprenyl diphosphate = [GlcNAc-(1->4)-Mur2Ac(oyl-L-Ala-gamma-D-Glu-L-Lys-D-Ala-D-Ala)](n+1)-di-trans,octa-cis-undecaprenyl diphosphate + di-trans,octa-cis-undecaprenyl diphosphate + H(+) [RHEA:23708]
Member: UDP-N-acetylmuramoyl-tripeptide--D-alanyl-D-alanine ligase (EC 6.3.2.10). Genes: murF (BKK55_01640, A0A1V3JPW8)
  D-alanyl-D-alanine + UDP-N-acetyl-alpha-D-muramoyl-L-alanyl-gamma-D-glutamyl-meso-2,6-diaminopimelate + ATP = UDP-N-acetyl-alpha-D-muramoyl-L-alanyl-gamma-D-glutamyl-meso-2,6-diaminopimeloyl-D-alanyl-D-alanine + ADP + phosphate + H(+) [RHEA:28374]
Member: phospho-N-acetylmuramoyl-pentapeptide-transferase (EC 2.7.8.13). Genes: mraY (BKK55_01645, A0A1V3JPE0)
  UDP-N-acetyl-alpha-D-muramoyl-L-alanyl-gamma-D-glutamyl-meso-2,6-diaminopimeloyl-D-alanyl-D-alanine + di-trans,octa-cis-undecaprenyl phosphate = di-trans,octa-cis-undecaprenyl diphospho-N-acetyl-alpha-D-muramoyl-L-alanyl-D-glutamyl-meso-2,6-diaminopimeloyl-D-alanyl-D-alanine + UMP [RHEA:28386]
Member: undecaprenyldiphospho-muramoylpentapeptide beta-N-acetylglucosaminyltransferase (EC 2.4.1.227). Genes: murG (BKK55_01660, A0A1V3JQK1)
  di-trans,octa-cis-undecaprenyl diphospho-N-acetyl-alpha-D-muramoyl-L-alanyl-D-glutamyl-meso-2,6-diaminopimeloyl-D-alanyl-D-alanine + UDP-N-acetyl-alpha-D-glucosamine = di-trans,octa-cis-undecaprenyl diphospho-[N-acetyl-alpha-D-glucosaminyl-(1->4)]-N-acetyl-alpha-D-muramoyl-L-alanyl-D-glutamyl-meso-2,6-diaminopimeloyl-D-alanyl-D-alanine + UDP + H(+) [RHEA:31227]
Other members. Genes: murJ (BKK55_08845, A0A1V3JE97), BKK55_08655 (A0A1V3JEB9), BKK55_05855 (A0A1V3JIL3), BKK55_02040 (A0A1V3JNP9), mrdA (BKK55_02055, A0A1V3JNZ9), ftsI (BKK55_01630, A0A1V3JQ29)
